# Glycerolipid metabolism - Pajaroellobacter abortibovis
KEGG pathway pabo00561
Organism: Pajaroellobacter abortibovis (Prokaryotes > Bacteria > Myxococcota > Pajaroellobacter)
Derived from the reference map by orthology, which does not show that the pathway is active here.
Class: Metabolism > Lipid metabolism

Reactions:
sn-Glycerol 3-phosphate => 1-Acyl-sn-glycerol 3-phosphate. sn-Glycerol 3-phosphate + Acyl-CoA <=> 1-Acyl-sn-glycerol 3-phosphate + CoA (R00851, EC 2.3.1.15). Catalysed by glycerol-3-phosphate O-acyltransferase: BCY86_04750.
1-Acyl-sn-glycerol 3-phosphate => Phosphatidate. Phosphatidate + CoA <=> 1-Acyl-sn-glycerol 3-phosphate + Acyl-CoA (R02241, EC 2.3.1.51). Catalysed by 1-acyl-sn-glycerol-3-phosphate acyltransferase: BCY86_02000, BCY86_04925.
1,2-Diacyl-sn-glycerol => 1,2-Diacyl-3-alpha-D-glucosyl-sn-glycerol. UDP-glucose + 1,2-Diacyl-sn-glycerol <=> UDP + 1,2-Diacyl-3-alpha-D-glucosyl-sn-glycerol (R10850, EC 2.4.1.337). Catalysed by 1,2-diacylglycerol 3-alpha-glucosyltransferase: BCY86_02380.
